A KEGG organism pathway
Organism: Symbiobacterium thermophilum (Prokaryotes > Bacteria > Clostridia > Symbiobacterium)
The steps and any description are KEGG's general ones. This genome's genes are matched to them by orthology.

Reaction sequence 1:
(1) alpha-D-Glucose => alpha-D-Glucose 6-phosphate. ATP + alpha-D-Glucose <=> ADP + alpha-D-Glucose 6-phosphate (R01786, EC 2.7.1.2). Catalysed by glucokinase: STH602.
(2) alpha-D-Glucose 6-phosphate <=> D-Fructose 6-phosphate (R13199, EC 5.3.1.9). Catalysed by glucose-6-phosphate isomerase: STH1008.
(3) D-Fructose 6-phosphate => D-Fructose 1,6-bisphosphate. ATP + D-Fructose 6-phosphate <=> ADP + D-Fructose 1,6-bisphosphate (R00756, EC 2.7.1.11). Catalysed by 6-phosphofructokinase 1: STH837.
(4) D-Fructose 1,6-bisphosphate <=> Glycerone phosphate + D-Glyceraldehyde 3-phosphate (R01068, EC 4.1.2.13). Catalysed by fructose-bisphosphate aldolase, class II: STH2683.
(5) Glycerone phosphate <=> D-Glyceraldehyde 3-phosphate. D-Glyceraldehyde 3-phosphate <=> Glycerone phosphate (R01015, EC 5.3.1.1). Catalysed by triosephosphate isomerase (TIM): STH244.
(6) D-Glyceraldehyde 3-phosphate <=> 3-Phospho-D-glyceroyl phosphate. D-Glyceraldehyde 3-phosphate + Orthophosphate + NAD+ <=> 3-Phospho-D-glyceroyl phosphate + NADH + H+ (R01061, EC 1.2.1.12). Catalysed by glyceraldehyde 3-phosphate dehydrogenase (phosphorylating): STH1645, STH2164.
(7) 3-Phospho-D-glyceroyl phosphate <=> 3-Phospho-D-glycerate. ATP + 3-Phospho-D-glycerate <=> ADP + 3-Phospho-D-glyceroyl phosphate (R01512, EC 2.7.2.3). Catalysed by phosphoglycerate kinase: STH242.
(8) 3-Phospho-D-glycerate <=> 2-Phospho-D-glycerate. 2-Phospho-D-glycerate <=> 3-Phospho-D-glycerate (R01518, EC 5.4.2.11, 5.4.2.12). Catalysed by 2,3-bisphosphoglycerate-dependent phosphoglycerate mutase: STH2493; 2,3-bisphosphoglycerate-independent phosphoglycerate mutase: STH248; 2,3-bisphosphoglycerate-dependent phosphoglycerate mutase: STH2126.
(9) 2-Phospho-D-glycerate <=> Phosphoenolpyruvate. 2-Phospho-D-glycerate <=> Phosphoenolpyruvate + H2O (R00658, EC 4.2.1.11). Catalysed by enolase 1/2/3: STH249.
(10) Phosphoenolpyruvate => Pyruvate. ATP + Pyruvate <=> ADP + Phosphoenolpyruvate (R00200, EC 2.7.1.40). Catalysed by pyruvate kinase: STH838.

Reaction sequence 2:
(1) Pyruvate + Thiamin diphosphate => 2-(alpha-Hydroxyethyl)thiamine diphosphate. Pyruvate + Thiamin diphosphate <=> 2-(alpha-Hydroxyethyl)thiamine diphosphate + CO2 (R00014, EC 1.2.4.1). Catalysed by pyruvate dehydrogenase E1 component subunit alpha: STH411; pyruvate dehydrogenase E1 component subunit beta: STH412.
(2) 2-(alpha-Hydroxyethyl)thiamine diphosphate + Enzyme N6-(lipoyl)lysine <=> [Dihydrolipoyllysine-residue acetyltransferase] S-acetyldihydrolipoyllysine + Thiamin diphosphate (R03270, EC 1.2.4.1). Catalysed by pyruvate dehydrogenase E1 component subunit alpha: STH411; pyruvate dehydrogenase E1 component subunit beta: STH412.
(3) [Dihydrolipoyllysine-residue acetyltransferase] S-acetyldihydrolipoyllysine <=> Acetyl-CoA + Enzyme N6-(dihydrolipoyl)lysine. Acetyl-CoA + Enzyme N6-(dihydrolipoyl)lysine <=> CoA + [Dihydrolipoyllysine-residue acetyltransferase] S-acetyldihydrolipoyllysine (R02569, EC 2.3.1.12). Catalysed by pyruvate dehydrogenase E2 component (dihydrolipoyllysine-residue acetyltransferase): STH413.
Alternative to steps 1-3: Pyruvate => Acetyl-CoA. Pyruvate + CoA + NAD+ <=> Acetyl-CoA + CO2 + NADH + H+ (R00209, EC 1.2.1.104). Catalysed by pyruvate dehydrogenase E1 component subunit alpha: STH411; pyruvate dehydrogenase E1 component subunit beta: STH412; dihydrolipoyl dehydrogenase: STH2163, STH414; pyruvate dehydrogenase E2 component (dihydrolipoyllysine-residue acetyltransferase): STH413. Alternatively: 2 Reduced ferredoxin + Acetyl-CoA + CO2 + 2 H+ <=> 2 Oxidized ferredoxin + Pyruvate + CoA (R01196, EC 1.2.7.1, 1.2.7.11). Catalysed by pyruvate ferredoxin oxidoreductase alpha subunit: STH3262; pyruvate ferredoxin oxidoreductase gamma subunit: STH3264; 2-oxoglutarate/2-oxoacid ferredoxin oxidoreductase subunit alpha: STH1317, STH222; 2-oxoglutarate/2-oxoacid ferredoxin oxidoreductase subunit beta: STH1316, STH223; pyruvate-ferredoxin/flavodoxin oxidoreductase: STH3167. Alternatively: Pyruvate + CoA + Oxidized flavodoxin <=> Acetyl-CoA + CO2 + Reduced flavodoxin (R10866, EC 1.2.8.1). Catalysed by pyruvate-ferredoxin/flavodoxin oxidoreductase: STH3167.
(4) Enzyme N6-(dihydrolipoyl)lysine <=> Enzyme N6-(lipoyl)lysine. Enzyme N6-(dihydrolipoyl)lysine + NAD+ <=> Enzyme N6-(lipoyl)lysine + NADH + H+ (R07618, EC 1.8.1.4). Catalysed by dihydrolipoyl dehydrogenase: STH2163, STH414.

Further reactions:
D-Fructose 1,6-bisphosphate => D-Fructose 6-phosphate. D-Fructose 1,6-bisphosphate + H2O <=> D-Fructose 6-phosphate + Orthophosphate (R00762, EC 3.1.3.11). Catalysed by fructose-1,6-bisphosphatase II: STH67.
beta-D-Glucose => beta-D-Glucose 6-phosphate. ATP + beta-D-Glucose <=> ADP + beta-D-Glucose 6-phosphate (R01600, EC 2.7.1.2). Catalysed by glucokinase: STH602.
alpha-D-Glucose 6-phosphate <=> beta-D-Glucose 6-phosphate (R02739, EC 5.3.1.9). Catalysed by glucose-6-phosphate isomerase: STH1008.
alpha-D-Glucose 6-phosphate <=> beta-D-Fructose 6-phosphate (R02740, EC 5.3.1.9). Catalysed by glucose-6-phosphate isomerase: STH1008.
Pyruvate <=> Phosphoenolpyruvate. ATP + Pyruvate + Orthophosphate <=> AMP + Phosphoenolpyruvate + Diphosphate (R00206, EC 2.7.9.1). Catalysed by pyruvate, orthophosphate dikinase: STH586.
Acetate => Acetyl-CoA. ATP + Acetate + CoA <=> AMP + Diphosphate + Acetyl-CoA (R00235, EC 6.2.1.1). Catalysed by acetyl-CoA synthetase: STH1025, STH2321, STH881.
Ethanol <=> Acetaldehyde. Ethanol + NAD+ <=> Acetaldehyde + NADH + H+ (R00754, EC 1.1.1.1). Catalysed by alcohol dehydrogenase: STH2049.
D-Glucose 1-phosphate => alpha-D-Glucose. D-Glucose 1-phosphate + H2O <=> alpha-D-Glucose + Orthophosphate (R00947, EC 3.1.3.10). Catalysed by glucose-1-phosphatase: STH1154.
D-Glucose 1-phosphate <=> alpha-D-Glucose 6-phosphate (R00959, EC 5.4.2.2). Catalysed by phosphoglucomutase: STH2734; phosphomannomutase / phosphoglucomutase: STH1118.
D-Glucose => alpha-D-Glucose 6-phosphate. Protein N(pi)-phospho-L-histidine + D-Glucose <=> Protein histidine + alpha-D-Glucose 6-phosphate (R02738, EC 2.7.1.199). Catalysed by sugar PTS system EIIA component: STH1968, STH348.
Salicin => Salicin 6-phosphate. Protein N(pi)-phospho-L-histidine + Salicin <=> Protein histidine + Salicin 6-phosphate (R04394, EC 2.7.1.-). Catalysed by sugar PTS system EIIA component: STH1968, STH348.
Salicin 6-phosphate => beta-D-Glucose 6-phosphate. Salicin 6-phosphate + H2O <=> Salicyl alcohol + beta-D-Glucose 6-phosphate (R05134, EC 3.2.1.86). Catalysed by 6-phospho-beta-glucosidase: STH2450; 6-phospho-beta-glucosidase: STH954.
Arbutin => Arbutin 6-phosphate. Protein N(pi)-phospho-L-histidine + Arbutin <=> Protein histidine + Arbutin 6-phosphate (R05132, EC 2.7.1.-). Catalysed by sugar PTS system EIIA component: STH1968, STH348.
Arbutin 6-phosphate => beta-D-Glucose 6-phosphate. Arbutin 6-phosphate + H2O <=> Hydroquinone + beta-D-Glucose 6-phosphate (R05133, EC 3.2.1.86). Catalysed by 6-phospho-beta-glucosidase: STH2450; 6-phospho-beta-glucosidase: STH954.

The pathway described above: Glycolysis / Gluconeogenesis - Symbiobacterium thermophilum
KEGG pathway sth00010
Class: Metabolism > Carbohydrate metabolism

Glycolysis is the process of converting glucose into pyruvate and generating small amounts of ATP (energy) and NADH (reducing power). It is a central pathway that produces important precursor metabolites: six-carbon compounds of glucose-6P and fructose-6P and three-carbon compounds of glycerone-P, glyceraldehyde-3P, glycerate-3P, phosphoenolpyruvate, and pyruvate. Acetyl-CoA, another important precursor metabolite, is produced by oxidative decarboxylation of pyruvate. When the enzyme genes of this pathway are examined in completely sequenced genomes, the reaction steps of three-carbon compounds from glycerone-P to pyruvate form a conserved core module, which is found in almost all organisms and which sometimes contains operon structures in bacterial genomes. Gluconeogenesis is a synthesis pathway of glucose from noncarbohydrate precursors. It is essentially a reversal of glycolysis with minor variations of alternative paths.

Modules complete in this genome:
Glycolysis, core module involving three-carbon compounds (M00002)
Glycolysis (Embden-Meyerhof pathway), glucose => pyruvate (M00001)
Pyruvate oxidation, pyruvate => acetyl-CoA (M00307)
